Organism: Jannaschia pohangensis. Proteins placed by automatic annotation (unreviewed entries).

Sub-pathway: dTMP from thymine
Step 1 of 2: thymidine phosphorylase (EC 2.4.2.4); pyrimidine-nucleoside phosphorylase (EC 2.4.2.2). Genes: deoA (SAMN04488095_0880, A0A1I3IAM6)
  thymidine + phosphate = 2-deoxy-alpha-D-ribose 1-phosphate + thymine [RHEA:16037]

Pathway: dTMP biosynthesis via salvage pathway (pyrimidine metabolism) in Jannaschia pohangensis.
